Organism: Triticum turgidum
Source: MapMan bin assignment (PLAZA 5.0)

Genes assigned to this bin (2):
- TRITD4Av1G000480
- TRITD4Bv1G174000

MapMan bin: Secondary metabolism > terpenoids > carotenoid biosynthesis > carotenes > phytoene desaturase (PDS)
Identifier: 9.1.6.1.2
Parent bin: Secondary metabolism > terpenoids > carotenoid biosynthesis > carotenes
